Glycerophospholipid metabolism - Xenorhabdus budapestensis
KEGG pathway xbu00564
Organism: Xenorhabdus budapestensis (Prokaryotes > Bacteria > Enterobacteria > Xenorhabdus)
Genes are placed on KEGG's reference pathway by orthology. The organism may not use every step.
Class: Metabolism > Lipid metabolism

Phosphatidylethanolamine (PE) biosynthesis, PA => PS => PE (module M00093, complete in this genome)
1) Phosphatidate => CDP-diacylglycerol. CTP + Phosphatidate <=> Diphosphate + CDP-diacylglycerol (R01799, EC 2.7.7.41). Catalysed by phosphatidate cytidylyltransferase: cdsA (HGO23_16650), HGO23_18885.
2) CDP-diacylglycerol => Phosphatidylserine. CDP-diacylglycerol + L-Serine <=> CMP + Phosphatidylserine (R01800, EC 2.7.8.8). Catalysed by CDP-diacylglycerol---serine O-phosphatidyltransferase: pssA (HGO23_13920).
3) Phosphatidylserine => Phosphatidylethanolamine. Phosphatidylserine <=> Phosphatidylethanolamine + CO2 (R02055, EC 4.1.1.65). Catalysed by phosphatidylserine decarboxylase: HGO23_16740, psd (HGO23_18025).

Further reactions
* 1,2-Diacyl-sn-glycerol => Phosphatidate. ATP + 1,2-Diacyl-sn-glycerol <=> ADP + Phosphatidate (R02240, EC 2.7.1.107). Catalysed by diacylglycerol kinase (ATP): HGO23_05610.
* sn-Glycero-3-phosphocholine => sn-Glycerol 3-phosphate + Choline. sn-Glycero-3-phosphocholine + H2O <=> Choline + sn-Glycerol 3-phosphate (R01030, EC 3.1.4.46). Catalysed by glycerophosphoryl diester phosphodiesterase: glpQ (HGO23_01755).
* sn-Glycerol 3-phosphate <=> Glycerone phosphate. sn-Glycerol 3-phosphate + NAD+ <=> Glycerone phosphate + NADH + H+ (R00842, EC 1.1.1.94). Catalysed by glycerol-3-phosphate dehydrogenase (NAD(P)+): gpsA (HGO23_19040).
* 1-Acyl-sn-glycerol 3-phosphate => Phosphatidate. Phosphatidate + CoA <=> 1-Acyl-sn-glycerol 3-phosphate + Acyl-CoA (R02241, EC 2.3.1.51). Catalysed by 1-acyl-sn-glycerol-3-phosphate acyltransferase: HGO23_17015.
* sn-Glycerol 3-phosphate <=> Glycerone phosphate. sn-Glycerol 3-phosphate + NADP+ <=> Glycerone phosphate + NADPH + H+ (R00844, EC 1.1.1.94). Catalysed by glycerol-3-phosphate dehydrogenase (NAD(P)+): gpsA.
* sn-Glycerol 3-phosphate <=> Glycerone phosphate. sn-Glycerol 3-phosphate + FAD <=> Glycerone phosphate + FADH2 (R00848, EC 1.1.5.3). Catalysed by glycerol-3-phosphate dehydrogenase: glpD (HGO23_00715).
* sn-Glycerol 3-phosphate => 1-Acyl-sn-glycerol 3-phosphate. sn-Glycerol 3-phosphate + Acyl-CoA <=> 1-Acyl-sn-glycerol 3-phosphate + CoA (R00851, EC 2.3.1.15). Catalysed by glycerol-3-phosphate O-acyltransferase: plsB (HGO23_05615).
* sn-Glycerol 3-phosphate => 1-Acyl-sn-glycerol 3-phosphate. Acyl phosphate + sn-Glycerol 3-phosphate <=> 1-Acyl-sn-glycerol 3-phosphate + Orthophosphate (R12241, EC 2.3.1.275). Catalysed by acyl phosphate:glycerol-3-phosphate acyltransferase: plsY (HGO23_17105).
* sn-Glycero-3-phosphoethanolamine => Ethanolamine + sn-Glycerol 3-phosphate. sn-Glycero-3-phosphoethanolamine + H2O <=> Ethanolamine + sn-Glycerol 3-phosphate (R01470, EC 3.1.4.46). Catalysed by glycerophosphoryl diester phosphodiesterase: glpQ.
* 2-Acyl-sn-glycero-3-phosphoethanolamine => Phosphatidylethanolamine. Acyl-[acyl-carrier protein] + 2-Acyl-sn-glycero-3-phosphoethanolamine <=> Acyl-carrier protein + Phosphatidylethanolamine (R04864, EC 2.3.1.40). Catalysed by acyl-[acyl-carrier-protein]-phospholipid O-acyltransferase / long-chain-fatty-acid--[acyl-carrier-protein] ligase: aas (HGO23_14100).
* CDP-diacylglycerol => Phosphatidylglycerophosphate. CDP-diacylglycerol + sn-Glycerol 3-phosphate <=> CMP + Phosphatidylglycerophosphate (R01801, EC 2.7.8.5). Catalysed by CDP-diacylglycerol---glycerol-3-phosphate 3-phosphatidyltransferase: pgsA (HGO23_11240).
* Phosphatidylglycerophosphate => Phosphatidylglycerol. Phosphatidylglycerophosphate + H2O <=> Phosphatidylglycerol + Orthophosphate (R02029, EC 3.1.3.27). Catalysed by phosphatidylglycerophosphatase A: pgpA (HGO23_03820).
* Phosphatidylglycerol => Cardiolipin. 2 Phosphatidylglycerol <=> Cardiolipin + Glycerol (R07390, EC 2.7.8.-). Catalysed by cardiolipin synthase A/B: cls (HGO23_09620).

Other genes on the map
* pldB (HGO23_18070): lysophospholipase L2 [K01048; EC 3.1.1.5]

Modules complete in this genome
* Phosphatidylethanolamine (PE) biosynthesis, PA => PS => PE (M00093)
